Bacterial secretion system - Thermomonas aquatica
KEGG pathway thes03070
Organism: Thermomonas aquatica (Prokaryotes > Bacteria > other Gammaproteobacteria > Thermomonas)
Genes are placed on KEGG's reference pathway by orthology. The organism may not use every step.
Class: Environmental Information Processing > Membrane transport

Gram-negative bacteria secrete a wide range of proteins whose functions include biogenesis of organelles, such as pilli and flagella, nutrient acquisition, virulence, and efflux of drugs and other toxins. Six distinct secretion systems have been shown to mediate protein export through the inner and outer membranes of Gram-negative bacteria. These pathways are highly conserved throughout the Gram-negative bacterial species. In Gram-positive bacteria, secreted proteins are commonly translocated across the single membrane by the Sec pathway or the two-arginine (Tat) pathway.

Genes:
FHQ07_10665: TolC family outer membrane protein [K12340]
gspD (FHQ07_05975): type II secretion system protein GspD [K02453]
FHQ07_06220: type II secretion system protein GspD [K02453]
FHQ07_06020: type II secretion system F family protein [K02455]
FHQ07_06255: type II secretion system F family protein [K02455]
gspG (FHQ07_06015): type II secretion system protein GspG [K02456]
FHQ07_06245: prepilin-type N-terminal cleavage/methylation domain-containing protein [K02456]
gspG (FHQ07_06250): type II secretion system protein GspG [K02456]
gspH (FHQ07_06010): type II secretion system protein GspH [K02457]
FHQ07_06005: prepilin-type N-terminal cleavage/methylation domain-containing protein [K02458]
FHQ07_06240: prepilin-type N-terminal cleavage/methylation domain-containing protein [K02458]
FHQ07_06000: general secretion pathway protein GspJ [K02459]
FHQ07_06235: prepilin-type N-terminal cleavage/methylation domain-containing protein [K02459]
FHQ07_05995: general secretion pathway protein GspK [K02460]
FHQ07_05990: general secretion pathway protein GspL [K02461]
FHQ07_05985: general secretion pathway protein GspM [K02462]
gspE (FHQ07_06025): type II secretion system protein GspE [K02454; EC 7.4.2.8]
FHQ07_06260: type II secretion system protein [K02454; EC 7.4.2.8]
secD (FHQ07_12345): protein translocase subunit SecD [K03072]
secF (FHQ07_12350): protein translocase subunit SecF [K03074]
secE (FHQ07_04920): preprotein translocase subunit SecE [K03073]
secG (FHQ07_14075): preprotein translocase subunit SecG [K03075]
secY (FHQ07_04755): preprotein translocase subunit SecY [K03076]
yajC (FHQ07_12340): preprotein translocase subunit YajC [K03210]
yidC (FHQ07_08595): membrane protein insertase YidC [K03217]
secA (FHQ07_05780): preprotein translocase subunit SecA [K03070; EC 7.4.2.8]
ftsY (FHQ07_12270): signal recognition particle-docking protein FtsY [K03110]
secB (FHQ07_09235): protein-export chaperone SecB [K03071]
FHQ07_13540: signal recognition particle protein [K03106; EC 3.6.5.4]
tatA (FHQ07_08915): Sec-independent protein translocase subunit TatA [K03116]
tatB (FHQ07_08910): twin-arginine translocase subunit TatB [K03117]
tatC (FHQ07_08905): twin-arginine translocase subunit TatC [K03118]
tssI (FHQ07_02510): type VI secretion system tip protein VgrG [K11904]
FHQ07_02440: type VI secretion system tube protein Hcp [K11903]
FHQ07_02460: hypothetical protein [K11891]
tssH (FHQ07_02505): type VI secretion system ATPase TssH [K11907]
FHQ07_12805: hypothetical protein
